One subsystem of EMBL GEMs Ornithinibacillus scapharcae TW25, a genome-scale metabolic model of Ornithinibacillus scapharcae TW25: 12 reactions and 14 genes.
The model file names no subsystems; reactions are grouped by the subsystem or pathway that their identifiers have in BiGG, VMH, KEGG or MetaCyc, so a group may be only a fragment of its pathway.

1. Alanyl aminopeptidase (cys-gly), EC 3.4.13.18
   Cys-Gly + H2O → L-Cysteine + Glycine  (cytosol)
   Genes: WP_010093159.1 or WP_010099198.1

2. Cysteine synthase  Thiosulfate, EC 2.5.1.47, 2.5.1.49, 4.2.99.8
   O-Acetyl-L-serine + Reduced thioredoxin + Thiosulfate ⇌ Acetate + L-Cysteine + H+ + Sulfite + Oxidized thioredoxin  (cytosol)
   Genes: WP_010094831.1

3. Cysteine Desulfhydrase, EC 4.4.1.8
   L-Cysteine + H2O → Hydrogen sulfide + Ammonium + Pyruvate  (cytosol)
   Genes: WP_050801679.1

4. Cysteine synthase, EC 2.5.1.65
   O-Acetyl-L-serine + Hydrogen sulfide → Acetate + L-Cysteine + H+  (cytosol)
   Genes: WP_010097321.1 or WP_010097674.1

5. Cysteine transaminase, EC 2.6.1.3
   2-Oxoglutarate + L-Cysteine ⇌ L-Glutamate + Mercaptopyruvate  (cytosol)
   Genes: WP_010097264.1

6. Cysteine synthase, EC 2.5.1.47, 2.5.1.65
   O-Acetyl-L-serine + Hydrogen sulfide → Acetate + L-Cysteine  (cytosol)
   Genes: WP_010094831.1

7. Sulfate adenyltransferase, EC 2.7.7.4
   ATP + GTP + H2O + Sulfate → Adenosine 5'-phosphosulfate + GDP + Phosphate + Diphosphate  (cytosol)
   Genes: WP_010095772.1

8. Adenylyl-sulfate kinase, EC 2.7.1.25
   Adenosine 5'-phosphosulfate + ATP → ADP + H+ + 3'-Phosphoadenylyl sulfate  (cytosol)
   Genes: WP_050801638.1

9. Phosphoadenylyl-sulfate reductase (thioredoxin), EC 1.8.4.8
   3'-Phosphoadenylyl sulfate + Reduced thioredoxin → 2 H+ + Adenosine 3',5'-bisphosphate + Sulfite + Oxidized thioredoxin  (cytosol)
   Genes: WP_010099056.1

10. 3',5'-bisphosphate nucleotidase, EC 3.1.3.7
   H2O + Adenosine 3',5'-bisphosphate → AMP + Phosphate  (cytosol)

11. Serine O-acetyltransferase, EC 2.3.1.30
   Acetyl-CoA + L-Serine ⇌ O-Acetyl-L-serine + CoA  (cytosol)
   Genes: WP_010093628.1 or WP_010095803.1 or WP_010097574.1

12. O-acetyl-L-serine sulfhydrylase, EC 2.5.1.47
   O-Acetyl-L-serine + Thiosulfate → Acetate + S-Sulfo-L-cysteine  (cytosol)
   Genes: WP_010093427.1 or WP_010094831.1

Genes: WP_050801638.1, WP_010094831.1, WP_010093159.1, WP_010099198.1, WP_050801679.1, WP_010097321.1, WP_010097674.1, WP_010097264.1, WP_010099056.1, WP_010095772.1, WP_010093628.1, WP_010095803.1, WP_010097574.1, WP_010093427.1

Subsystem: Cysteine Metabolism